Organism: Veillonella montpellierensis DNF00314. Proteins placed by automatic annotation (unreviewed entries).

Member: tRNA (guanine(46)-N(7))-methyltransferase (EC 2.1.1.33). Genes: trmB (HMPREF0872_07865, A0A096AI56)
  guanosine(46) in tRNA + S-adenosyl-L-methionine = N(7)-methylguanosine(46) in tRNA + S-adenosyl-L-homocysteine [RHEA:42708]

Pathway: N(7)-methylguanine-tRNA biosynthesis (trna modification) in Veillonella montpellierensis DNF00314.
